Integrated stress response (ISR) signaling pathway - Candidatus Borrelia fainii
KEGG pathway bfai04156
Organism: Candidatus Borrelia fainii (Prokaryotes > Bacteria > Spirochaetota > Borrelia)
The steps and any description are KEGG's general ones. This genome's genes are matched to them by orthology.
Class: Cellular Processes > Cell growth and death

Genes
- dnaK (BOFE_03460): molecular chaperone DnaK [K04043]
- BOFE_05950: molecular chaperone DnaK [K04043]
- groL (BOFE_02240): 60 kDa chaperonin [K04077; EC 5.6.1.7]
- htpG (BOFE_03060): molecular chaperone HtpG [K04079]
